Organism: Penicillium arizonense. Proteins placed by automatic annotation (unreviewed entries).

Member: UDP-N-acetylglucosamine--dolichyl-phosphate N-acetylglucosaminephosphotransferase (EC 2.7.8.15). Genes: PENARI_c007G06440 (A0A1F5LLS6)
  a di-trans,poly-cis-dolichyl phosphate + UDP-N-acetyl-alpha-D-glucosamine = an N-acetyl-alpha-D-glucosaminyl-diphospho-di-trans,poly-cis-dolichol + UMP [RHEA:13289]
Member: dolichyldiphosphatase (EC 3.6.1.43). Genes: PENARI_c014G09853 (A0A1F5LD35)
  a di-trans,poly-cis-dolichyl diphosphate + H2O = a di-trans,poly-cis-dolichyl phosphate + phosphate + H(+) [RHEA:14385]
Member: dolichyl-phosphate-mannose--protein mannosyltransferase (EC 2.4.1.109). Genes: PENARI_c006G00547 (A0A1F5LMT1)
  a di-trans,poly-cis-dolichyl beta-D-mannosyl phosphate + L-seryl-[protein] = 3-O-(alpha-D-mannosyl)-L-seryl-[protein] + a di-trans,poly-cis-dolichyl phosphate + H(+) [RHEA:17377]
  a di-trans,poly-cis-dolichyl beta-D-mannosyl phosphate + L-threonyl-[protein] = 3-O-(alpha-D-mannosyl)-L-threonyl-[protein] + a di-trans,poly-cis-dolichyl phosphate + H(+) [RHEA:53396]
Member: dolichyl-phosphate beta-D-mannosyltransferase (EC 2.4.1.83). Genes: PENARI_c008G10988 (A0A1F5LKC9)
  a di-trans,poly-cis-dolichyl phosphate + GDP-alpha-D-mannose = a di-trans,poly-cis-dolichyl beta-D-mannosyl phosphate + GDP [RHEA:21184]
Member: dolichyl-diphosphooligosaccharide--protein glycotransferase (EC 2.4.99.18). Genes: PENARI_c030G03174 (A0A1F5L5N2)
  a di-trans,poly-cis-dolichyl diphosphooligosaccharide + L-asparaginyl-[protein] = N(4)-(oligosaccharide-(1->4)-N-acetyl-beta-D-glucosaminyl-(1->4)-N-acetyl-beta-D-glucosaminyl)-L-asparaginyl-[protein] + a di-trans,poly-cis-dolichyl diphosphate + H(+) [RHEA:22980]
Member: GDP-Man:Man1GlcNAc2-PP-dolichol alpha-1,3-mannosyltransferase (EC 2.4.1.132); GDP-Man:Man2GlcNAc2-PP-dolichol alpha-1,6-mannosyltransferase (EC 2.4.1.257). Genes: PENARI_c010G05343 (A0A1F5LHI2)
  a beta-D-Man-(1->4)-beta-D-GlcNAc-(1->4)-alpha-D-GlcNAc-diphospho-di-trans,poly-cis-dolichol + GDP-alpha-D-mannose = an alpha-D-Man-(1->3)-beta-D-Man-(1->4)-beta-D-GlcNAc-(1->4)-alpha-D-GlcNAc-diphospho-di-trans,poly-cis-dolichol + GDP + H(+) [RHEA:29515]
  an alpha-D-Man-(1->3)-beta-D-Man-(1->4)-beta-D-GlcNAc-(1->4)-alpha-D-GlcNAc-diphospho-di-trans,poly-cis-dolichol + GDP-alpha-D-mannose = an alpha-D-Man-(1->3)-[alpha-D-Man-(1->6)]-beta-D-Man-(1->4)-beta-D-GlcNAc-(1->4)-alpha-D-GlcNAc-diphospho-di-trans,poly-cis-dolichol + GDP + H(+) [RHEA:29519]
Member: GDP-Man:Man3GlcNAc2-PP-dolichol alpha-1,2-mannosyltransferase (EC 2.4.1.131). Genes: PENARI_c001G07751 (A0A1F5LYT6)
  an alpha-D-Man-(1->3)-[alpha-D-Man-(1->6)]-beta-D-Man-(1->4)-beta-D-GlcNAc-(1->4)-alpha-D-GlcNAc-diphospho-di-trans,poly-cis-dolichol + 2 GDP-alpha-D-mannose = an alpha-D-Man-(1->2)-alpha-D-Man-(1->2)-alpha-D-Man-(1->3)-[alpha-D-Man-(1->6)]-beta-D-Man-(1->4)-beta-D-GlcNAc-(1->4)-alpha-D-GlcNAc-diphospho-di-trans,poly-cis-dolichol + 2 GDP + 2 H(+) [RHEA:29523]
Member: dolichyl-P-Man:Man5GlcNAc2-PP-dolichol alpha-1,3-mannosyltransferase (EC 2.4.1.258). Genes: PENARI_c001G06892 (A0A1F5LXV9)
  an alpha-D-Man-(1->2)-alpha-D-Man-(1->2)-alpha-D-Man-(1->3)-[alpha-D-Man-(1->6)]-beta-D-Man-(1->4)-beta-D-GlcNAc-(1->4)-alpha-D-GlcNAc-diphospho-di-trans,poly-cis-dolichol + a di-trans,poly-cis-dolichyl beta-D-mannosyl phosphate = an alpha-D-Man-(1->2)-alpha-D-Man-(1->2)-alpha-D-Man-(1->3)-[alpha-D-Man-(1->3)-alpha-D-Man-(1->6)]-beta-D-Man-(1->4)-beta-D-GlcNAc-(1->4)-alpha-D-GlcNAc-diphospho-di-trans,poly-cis-dolichol + a di-trans,poly-cis-dolichyl phosphate + H(+) [RHEA:29527]
Member: dolichyl-P-Man:Man7GlcNAc2-PP-dolichol alpha-1,6-mannosyltransferase (EC 2.4.1.260). Genes: PENARI_c004G01455 (A0A1F5LQA2)
  an alpha-D-Man-(1->2)-alpha-D-Man-(1->2)-alpha-D-Man-(1->3)-[alpha-D-Man-(1->2)-alpha-D-Man-(1->3)-alpha-D-Man-(1->6)]-beta-D-Man-(1->4)-beta-D-GlcNAc-(1->4)-alpha-D-GlcNAc-diphospho-di-trans,poly-cis-dolichol + a di-trans,poly-cis-dolichyl beta-D-mannosyl phosphate = an alpha-D-Man-(1->2)-alpha-D-Man-(1->2)-alpha-D-Man-(1->3)-[alpha-D-Man-(1->2)-alpha-D-Man-(1->3)-[alpha-D-Man-(1->6)]-alpha-D-Man-(1->6)]-beta-D-Man-(1->4)-beta-D-GlcNAc-(1->4)-alpha-D-GlcNAc-diphospho-di-trans,poly-cis-dolichol + a di-trans,poly-cis-dolichyl phosphate + H(+) [RHEA:29535]
Member: dolichyl-P-Glc:Glc2Man9GlcNAc2-PP-dolichol alpha-1,2-glucosyltransferase (EC 2.4.1.256). Genes: PENARI_c007G05201 (A0A1F5LL80)
  an alpha-D-Glc-(1->3)-alpha-D-Glc-(1->3)-alpha-D-Man-(1->2)-alpha-D-Man-(1->2)-alpha-D-Man-(1->3)-[alpha-D-Man-(1->2)-alpha-D-Man-(1->3)-[alpha-D-Man-(1->2)-alpha-D-Man-(1->6)]-alpha-D-Man-(1->6)]-beta-D-Man-(1->4)-beta-D-GlcNAc-(1->4)-alpha-D-GlcNAc-diphospho-di-trans,poly-cis-dolichol + a di-trans,poly-cis-dolichyl beta-D-glucosyl phosphate = a alpha-D-Glc-(1->2)-alpha-D-Glc-(1->3)-alpha-D-Glc-(1->3)-alpha-D-Man-(1->2)-alpha-D-Man-(1->2)-alpha-D-Man-(1->3)-[alpha-D-Man-(1->2)-alpha-D-Man-(1->3)-[alpha-D-Man-(1->2)-alpha-D-Man-(1->6)]-alpha-D-Man-(1->6)]-beta-D-Man-(1->4)-beta-D-GlcNAc-(1->4)-alpha-D-GlcNAc-diphospho-di-trans,poly-cis-dolichol + a di-trans,poly-cis-dolichyl phosphate + H(+) [RHEA:29543]
Member: ditrans,polycis-polyprenyl diphosphate synthase [(2E,6E)-farnesyl diphosphate specific] (EC 2.5.1.87). Genes: PENARI_c024G07291 (A0A1F5L7A3)
  n isopentenyl diphosphate + (2E,6E)-farnesyl diphosphate = a di-trans,poly-cis-polyprenyl diphosphate + n diphosphate [RHEA:53008]
Member: dolichyl-phosphate-mannose--protein mannosyltransferase (EC 2.4.1.109). Genes: PENARI_c030G10336 (A0A1F5L535), PENARI_c002G08511 (A0A1F5LW65)
  a di-trans,poly-cis-dolichyl beta-D-mannosyl phosphate + L-threonyl-[protein] = 3-O-(alpha-D-mannosyl)-L-threonyl-[protein] + a di-trans,poly-cis-dolichyl phosphate + H(+) [RHEA:53396]
  a di-trans,poly-cis-dolichyl beta-D-mannosyl phosphate + L-seryl-[protein] = 3-O-(alpha-D-mannosyl)-L-seryl-[protein] + a di-trans,poly-cis-dolichyl phosphate + H(+) [RHEA:17377]
Member: mannosyl-oligosaccharide 1,2-alpha-mannosidase (EC 3.2.1.113). Genes: PENARI_c016G00736 (A0A1F5LBA0), PENARI_c005G02590 (A0A1F5LNA3), PENARI_c001G11989 (A0A1F5LZH2)
  N(4)-(alpha-D-Man-(1->2)-alpha-D-Man-(1->2)-alpha-D-Man-(1->3)-[alpha-D-Man-(1->2)-alpha-D-Man-(1->3)-[alpha-D-Man-(1->2)-alpha-D-Man-(1->6)]-alpha-D-Man-(1->6)]-beta-D-Man-(1->4)-beta-D-GlcNAc-(1->4)-beta-D-GlcNAc)-L-asparaginyl-[protein] (N-glucan mannose isomer 9A1,2,3B1,2,3) + 4 H2O = N(4)-(alpha-D-Man-(1->3)-[alpha-D-Man-(1->3)-[alpha-D-Man-(1->6)]-alpha-D-Man-(1->6)]-beta-D-Man-(1->4)-beta-D-GlcNAc-(1->4)-beta-D-GlcNAc)-L-asparaginyl-[protein] (N-glucan mannose isomer 5A1,2) + 4 beta-D-mannose [RHEA:56008]
  N(4)-(alpha-D-Man-(1->2)-alpha-D-Man-(1->2)-alpha-D-Man-(1->3)-[alpha-D-Man-(1->3)-[alpha-D-Man-(1->2)-alpha-D-Man-(1->6)]-alpha-D-Man-(1->6)]-beta-D-Man-(1->4)-beta-D-GlcNAc-(1->4)-beta-D-GlcNAc)-L-asparaginyl-[protein] (N-glucan mannose isomer 8A1,2,3B1,3) + 3 H2O = N(4)-(alpha-D-Man-(1->3)-[alpha-D-Man-(1->3)-[alpha-D-Man-(1->6)]-alpha-D-Man-(1->6)]-beta-D-Man-(1->4)-beta-D-GlcNAc-(1->4)-beta-D-GlcNAc)-L-asparaginyl-[protein] (N-glucan mannose isomer 5A1,2) + 3 beta-D-mannose [RHEA:56028]
Member: polyprenal reductase (EC 1.3.1.94). Genes: PENARI_c001G11252 (A0A1F5LZB1)
  a di-trans,poly-cis-dolichal + NADP(+) = a di-trans,poly-cis-polyprenal + NADPH + H(+) [RHEA:80727]
Other members. Genes: PENARI_c019G02515 (A0A1F5L9F9), PENARI_c013G04002 (A0A1F5LE32), PENARI_c012G11445 (A0A1F5LFM6), PENARI_c011G05665 (A0A1F5LFP1), PENARI_c008G09054 (A0A1F5LIU3), PENARI_c006G05937 (A0A1F5LM33), PENARI_c005G06947 (A0A1F5LND6), PENARI_c005G10206 (A0A1F5LNN5), PENARI_c004G11571 (A0A1F5LQI0), PENARI_c004G09166 (A0A1F5LQM1), PENARI_c002G08866 (A0A1F5LUG0), PENARI_c001G09859 (A0A1F5LXN7), PENARI_c001G08573 (A0A1F5LZJ8)

Pathway: protein glycosylation (protein modification) in Penicillium arizonense.
